Carbon fixation pathways in prokaryotes - Sulfitobacter albidus
KEGG pathway sual00720
Organism: Sulfitobacter albidus (Prokaryotes > Bacteria > Alphaproteobacteria > Sulfitobacter)
Genes are placed on KEGG's reference pathway by orthology. The organism may not use every step.
Class: Metabolism > Energy metabolism

Carbon fixation is an important pathway for autotrophs living in various environments. Plants and cyanobacteria fix CO2 as organic compounds using solar energy mainly by the reductive pentose phosphate cycle (also called Calvin cycle, Calvin-Benson cycle, or Calvin-Benson-Bassham cycle). There are, at least, five additional carbon fixation pathways known to exist in autotrophic bacteria and archaea, which differ in reducing compounds, energy source, and oxygen sensitivity of enzymes. (i) The reductive citric acid cycle (Arnon-Buchanan cycle) is found in microaerophiles and anaerobes, such as green sulfur bacteria. In one complete turn of this cycle, four molecules of CO2 are fixed by the enzymes that are sensitive to oxygen, resulting in the production of one molecule of oxaloacetate, which is itself an intermediate of the cycle. (ii) The reductive acetyl-CoA pathway (Wood-Ljungdahl pathway) is found in strictly anaerobic bacteria and archaea (Proteobacteria, Planctomycetes, Spirochaetes, and Euryarchaeota), some of which are methane-forming. A bifunctional enzyme, carbon monoxide dehydrogenase/acetyl-CoA synthase, catalyzes the reactions from CO2 to CO and from CO2 to a methyl group, and then to generate acetyl-CoA. (iii) The 3-hydroxypropionate bicycle is found in some green non-sulphur bacteria of the family Chloroflexaceae. In one complete turn of this bicycle, three molecules of bicarbonate are converted into one molecule of pyruvate. In addition, this bicycle provides the secondary benefit of useful intermediates for biosynthesis: acetyl-CoA, glyoxylate, and succinyl-CoA. (iv) The hydroxypropionate-hydroxybutyrate cycle is found in aerobic Crenarchaeota, Acidianus, Metallosphaera, and Sulfolobales. Some of the intermediates and the carboxylation reactions are the same as in the 3-hydroxypropionate bicycle. One complete turn of this cycle generates two molecules of acetyl-CoA, one of which is reutilized in the the cycle and the other is removed for cell material biosynthesis. (v) The dicarboxylate-hydroxybutyrate cycle was named after its intermediates: succinate (a kind of dicarboxylate) and hydroxybutyrate. This cycle has been found only in Ignicoccus hospitals, a strictly anaerobic hyperthermophilic archaea. Recent genome study suggests that this cycle may exist in Desulfurococcales (to which Ignicoccus belongs) and Thermoproteales (a taxon close to the origin of archaea). The first half of the cycle, from acetyl-CoA to succinate-CoA, corresponds to the reductive citric acid cycle and the latter half of the cycle, from succinate-CoA to two molecules of acetyl-CoA, corresponds to the hydroxypropionate-hydroxybutyrate cycle.

[3-Hydroxypropionate bi-cycle (module M00376, partly present)]
(1) Acetyl-CoA => Malonyl-CoA. ATP + Acetyl-CoA + HCO3- <=> ADP + Orthophosphate + Malonyl-CoA (R00742, EC 6.4.1.2). Catalysed by acetyl-CoA carboxylase carboxyl transferase subunit alpha: KDD17_13125; acetyl-CoA carboxylase carboxyl transferase subunit beta: KDD17_16295.
(2) Malonyl-CoA => 3-Oxopropanoate. Reaction R00740. No gene is listed for this step.
(3) 3-Oxopropanoate => 3-Hydroxypropanoate. Reaction R09289. No gene is listed for this step.
(4) 3-Hydroxypropanoate => 3-Hydroxypropionyl-CoA. Reaction R09286. No gene is listed for this step.
(5) 3-Hydroxypropionyl-CoA => Propenoyl-CoA. Reaction R03045. No gene is listed for this step.
(6) Propenoyl-CoA => Propanoyl-CoA. Reaction R00919. No gene is listed for this step.
(7) Propanoyl-CoA => (S)-Methylmalonyl-CoA. Reaction R01859. No gene is listed for this step.
(8) (S)-Methylmalonyl-CoA => (R)-Methylmalonyl-CoA. (R)-Methylmalonyl-CoA <=> (S)-Methylmalonyl-CoA (R02765, EC 5.1.99.1). Catalysed by methylmalonyl-CoA/ethylmalonyl-CoA epimerase: mce (KDD17_00425).
(9) (R)-Methylmalonyl-CoA <=> Succinyl-CoA (R00833, EC 5.4.99.2). Catalysed by methylmalonyl-CoA mutase: scpA (KDD17_03265).
(10) Succinyl-CoA => Succinate. Reaction R00406. No gene is listed for this step.
(11) Succinate <=> Fumarate. Quinone + Succinate <=> Hydroquinone + Fumarate (R02164, EC 1.3.5.1). Catalysed by succinate dehydrogenase iron-sulfur subunit: KDD17_02200; succinate dehydrogenase cytochrome b subunit: sdhC (KDD17_02175); succinate dehydrogenase membrane anchor subunit: sdhD (KDD17_02180).
(12) Fumarate <=> (S)-Malate. (S)-Malate <=> Fumarate + H2O (R01082, EC 4.2.1.2). Catalysed by fumarate hydratase, class II: fumC (KDD17_07085).
(13) (S)-Malate => L-Malyl-CoA. Reaction R00406. No gene is listed for this step.
(14) L-Malyl-CoA <=> Acetyl-CoA + Glyoxylate (R00473, EC 4.1.3.24). Catalysed by malyl-CoA/(S)-citramalyl-CoA lyase: KDD17_13110.
(15) From the product of step 6: Propanoyl-CoA => L-erythro-3-Methylmalyl-CoA. Propanoyl-CoA + Glyoxylate <=> L-erythro-3-Methylmalyl-CoA (R00934, EC 4.1.3.24). Catalysed by malyl-CoA/(S)-citramalyl-CoA lyase: KDD17_13110.
(16) L-erythro-3-Methylmalyl-CoA => 2-Methylfumaryl-CoA. L-erythro-3-Methylmalyl-CoA <=> 2-Methylfumaryl-CoA + H2O (R05076, EC 4.2.1.148). Catalysed by 2-methylfumaryl-CoA hydratase: KDD17_02125.
(17) 2-Methylfumaryl-CoA <=> 3-Methylfumaryl-CoA (R09283, EC 5.4.1.3). Catalysed by 2-methylfumaryl-CoA isomerase: KDD17_12265.
(18) 3-Methylfumaryl-CoA => (3S)-Citramalyl-CoA. 3-Methylfumaryl-CoA + H2O <=> (3S)-Citramalyl-CoA (R09282, EC 4.2.1.153). Catalysed by 3-methylfumaryl-CoA hydratase: KDD17_01275, KDD17_12270.
(19) (3S)-Citramalyl-CoA <=> Acetyl-CoA + Pyruvate (R00237, EC 4.1.3.25). Catalysed by malyl-CoA/(S)-citramalyl-CoA lyase: KDD17_13110.

[Reductive citrate cycle (Arnon-Buchanan cycle) (module M00173, partly present)]
(1) Acetyl-CoA => Pyruvate. Reaction R01196 or R10866. No gene is listed for this step.
(2) Pyruvate => Phosphoenolpyruvate. ATP + Pyruvate + Orthophosphate <=> AMP + Phosphoenolpyruvate + Diphosphate (R00206, EC 2.7.9.1). Catalysed by pyruvate, orthophosphate dikinase: KDD17_03920.
(3) Phosphoenolpyruvate => Oxaloacetate. Reaction R00345. No gene is listed for this step.
  Alternative to steps 2-3: Pyruvate => Oxaloacetate. ATP + Pyruvate + HCO3- <=> ADP + Orthophosphate + Oxaloacetate (R00344, EC 6.4.1.1). Catalysed by pyruvate carboxylase: KDD17_08825.
(4) Oxaloacetate => (S)-Malate. (S)-Malate + NAD+ <=> Oxaloacetate + NADH + H+ (R00342, EC 1.1.1.37). Catalysed by malate dehydrogenase: mdh (KDD17_02160).
(5) (S)-Malate <=> Fumarate. Reaction R01082 (fumC), as in step 12 of module M00376.
(6) Fumarate <=> Succinate. Reaction R02164 (KDD17_02200, sdhC, sdhD), as in step 11 of module M00376.
(7) Succinate => Succinyl-CoA. ATP + Succinate + CoA <=> ADP + Orthophosphate + Succinyl-CoA (R00405, EC 6.2.1.5). Catalysed by succinyl-CoA synthetase beta subunit: sucC (KDD17_02120).
(8) Succinyl-CoA => 2-Oxoglutarate. Reaction R01197. No gene is listed for this step.
(9) 2-Oxoglutarate => Isocitrate. Isocitrate + NADP+ <=> 2-Oxoglutarate + CO2 + NADPH + H+ (R00267, EC 1.1.1.42). Catalysed by isocitrate dehydrogenase: KDD17_07385, KDD17_07390.
(10) Isocitrate => cis-Aconitate. Isocitrate <=> cis-Aconitate + H2O (R01900, EC 4.2.1.3). Catalysed by aconitate hydratase 2 / 2-methylisocitrate dehydratase: KDD17_05830.
(11) cis-Aconitate => Citrate. Citrate <=> cis-Aconitate + H2O (R01325, EC 4.2.1.3). Catalysed by aconitate hydratase 2 / 2-methylisocitrate dehydratase: KDD17_05830.
(12) Citrate => (3S)-Citryl-CoA. Reaction R01322. No gene is listed for this step.
(13) (3S)-Citryl-CoA => Oxaloacetate + Acetyl-CoA. Reaction R00354. No gene is listed for this step.

[Further reactions]
  Acetoacetyl-CoA => Acetyl-CoA. 2 Acetyl-CoA <=> CoA + Acetoacetyl-CoA (R00238, EC 2.3.1.9). Catalysed by acetyl-CoA C-acetyltransferase: KDD17_11355, KDD17_12965, KDD17_15220, KDD17_16680.
  Formate + Tetrahydrofolate => 10-Formyltetrahydrofolate. Tetrahydrofolate + Formate + ATP <=> ADP + Orthophosphate + 10-Formyltetrahydrofolate (R00943, EC 6.3.4.3). Catalysed by formate--tetrahydrofolate ligase: KDD17_09995.
  10-Formyltetrahydrofolate => 5,10-Methenyltetrahydrofolate. 5,10-Methenyltetrahydrofolate + H2O <=> 10-Formyltetrahydrofolate + H+ (R01655, EC 3.5.4.9). Catalysed by methylenetetrahydrofolate dehydrogenase (NADP+) / methenyltetrahydrofolate cyclohydrolase: folD (KDD17_09990).
  5,10-Methenyltetrahydrofolate => 5,10-Methylenetetrahydrofolate. 5,10-Methylenetetrahydrofolate + NADP+ <=> 5,10-Methenyltetrahydrofolate + NADPH (R01220, EC 1.5.1.5). Catalysed by methylenetetrahydrofolate dehydrogenase (NADP+) / methenyltetrahydrofolate cyclohydrolase: folD.
  5,10-Methylenetetrahydrofolate => 5-Methyltetrahydrofolate. 5-Methyltetrahydrofolate + NAD+ <=> 5,10-Methylenetetrahydrofolate + NADH + H+ (R07168, EC 1.5.1.54). Catalysed by methylenetetrahydrofolate reductase (NADH): KDD17_07245, KDD17_09610.
  Acetyl-CoA <=> Acetyl phosphate. Acetyl-CoA + Orthophosphate <=> CoA + Acetyl phosphate (R00230, EC 2.3.1.8). Catalysed by phosphate acetyltransferase: pta (KDD17_13275).
  Acetate => Acetyl-CoA. ATP + Acetate + CoA <=> AMP + Diphosphate + Acetyl-CoA (R00235, EC 6.2.1.1). Catalysed by acetyl-CoA synthetase: acs (KDD17_04130).

[Compounds on the reference map, across all species]
CO2; Pyruvate; Acetyl-CoA; 2-Oxoglutarate; Acetate; Oxaloacetate; Succinate; Glyoxylate; Formate; Phosphoenolpyruvate; Malonyl-CoA; Succinyl-CoA; Propanoyl-CoA; Tetrahydrofolate; Fumarate; 5,10-Methylenetetrahydrofolate; (S)-Malate; Citrate; 3-Oxopropanoate; Acetyl phosphate; Succinate semialdehyde; 10-Formyltetrahydrofolate; CO; HCO3-; Isocitrate; Acetoacetyl-CoA; cis-Aconitate; 5-Methyltetrahydrofolate; 5,10-Methenyltetrahydrofolate; (3S)-Citryl-CoA; (S)-Methylmalonyl-CoA; Crotonoyl-CoA; Propenoyl-CoA; 4-Hydroxybutanoic acid; (3S)-Citramalyl-CoA; 3-Hydroxypropanoate; (S)-3-Hydroxybutanoyl-CoA; (R)-Methylmalonyl-CoA; L-Malyl-CoA; 3-Hydroxypropionyl-CoA; L-erythro-3-Methylmalyl-CoA; 2-Methylfumaryl-CoA; 4-Hydroxybutyryl-CoA; 3-Methylfumaryl-CoA

[Related pathways]
  Carbon fixation by Calvin cycle
